# Glutathione metabolism - Amphritea japonica
KEGG pathway ajp00480
Organism: Amphritea japonica (Prokaryotes > Bacteria > other Gammaproteobacteria > Amphritea)
Genes are placed on KEGG's reference pathway by orthology. The organism may not use every step.
Class: Metabolism > Metabolism of other amino acids

Glutathione biosynthesis, glutamate => glutathione (module M00118, complete in this genome)
1. L-Glutamate => gamma-L-Glutamyl-L-cysteine. ATP + L-Glutamate + L-Cysteine <=> ADP + Orthophosphate + gamma-L-Glutamyl-L-cysteine (R00894, EC 6.3.2.2). Catalysed by glutamate---cysteine ligase: gshA (AMJAP_3280).
2. gamma-L-Glutamyl-L-cysteine => Glutathione. ATP + gamma-L-Glutamyl-L-cysteine + Glycine <=> ADP + Orthophosphate + Glutathione (R00497, EC 6.3.2.3). Catalysed by glutathione synthase: gshB (AMJAP_0252).

Further reactions
gamma-L-Glutamyl-L-cysteine => L-Cysteine + 5-Oxoproline. gamma-L-Glutamyl-L-cysteine <=> 5-Oxoproline + L-Cysteine (R02743, EC 4.3.2.9). Catalysed by gamma-glutamylcyclotransferase: AMJAP_1356.
5-Oxoproline => L-Glutamate. ATP + 5-Oxoproline + 2 H2O <=> ADP + Orthophosphate + L-Glutamate (R00251, EC 3.5.2.9). Catalysed by 5-oxoprolinase (ATP-hydrolysing) subunit A: AMJAP_2074.
NADPH + Glutathione disulfide => NADP+ + Glutathione. 2 Glutathione + NADP+ <=> Glutathione disulfide + NADPH + H+ (R00115, EC 1.8.1.7). Catalysed by glutathione reductase (NADPH): gor (AMJAP_1871).
Glutathione => Cys-Gly + L-Glutamate. Glutathione + H2O <=> Cys-Gly + L-Glutamate (R00494, EC 3.4.19.13). Catalysed by gamma-glutamyltranspeptidase / glutathione hydrolase: ggt (AMJAP_3294).
Cys-Gly => Glycine + L-Cysteine. Cys-Gly + H2O <=> L-Cysteine + Glycine (R00899, EC 3.4.11.1, 3.4.11.2). Catalysed by leucyl aminopeptidase: pepA (AMJAP_2845); aminopeptidase N: pepN (AMJAP_1931).
Glutathione + L-Amino acid => (5-L-Glutamyl)-L-amino acid + Cys-Gly. Glutathione + L-Amino acid <=> Cys-Gly + (5-L-Glutamyl)-L-amino acid (R01262, EC 2.3.2.2). Catalysed by gamma-glutamyltranspeptidase / glutathione hydrolase: ggt.
(5-L-Glutamyl)-L-amino acid <=> 5-Oxoproline + L-Amino acid (R03749, EC 4.3.2.9). Catalysed by gamma-glutamylcyclotransferase: AMJAP_1356.
RX + Glutathione => R-S-Glutathione. RX + Glutathione <=> Halide + R-S-Glutathione (R03522, EC 2.5.1.18). Catalysed by glutathione S-transferase: AMJAP_0259, AMJAP_1666, AMJAP_2059, AMJAP_2566, AMJAP_2657, AMJAP_2986; prostaglandin-H2 D-isomerase / glutathione transferase: AMJAP_0739.
R-S-Glutathione => R-S-Cysteinylglycine + L-Glutamate. R-S-Glutathione + H2O <=> R-S-Cysteinylglycine + L-Glutamate (R03916, EC 2.3.2.2). Catalysed by gamma-glutamyltranspeptidase / glutathione hydrolase: ggt.
R-S-Cysteinylglycine => S-Substituted L-cysteine + Glycine. R-S-Cysteinylglycine + H2O <=> S-Substituted L-cysteine + Glycine (R04951, EC 3.4.11.1, 3.4.11.2). Catalysed by leucyl aminopeptidase: pepA; aminopeptidase N: pepN.
Glutathione => Glutathione disulfide. 2 Glutathione + ROOH <=> Glutathione disulfide + H2O + ROH (R12578, EC 1.11.1.27). Catalysed by glutathione-dependent peroxiredoxin: AMJAP_0064; glutaredoxin/glutathione-dependent peroxiredoxin: AMJAP_2263.
NADP+ => NADPH. Isocitrate + NADP+ <=> 2-Oxoglutarate + CO2 + NADPH + H+ (R00267, EC 1.1.1.42). Catalysed by isocitrate dehydrogenase: icd (AMJAP_1762).
L-Ornithine => Putrescine. L-Ornithine <=> Putrescine + CO2 (R00670, EC 4.1.1.17). Catalysed by ornithine decarboxylase: speC (AMJAP_1966).
Putrescine => Spermidine. S-Adenosylmethioninamine + Putrescine <=> 5'-Methylthioadenosine + Spermidine (R01920, EC 2.5.1.16). Catalysed by spermidine synthase: speE (AMJAP_1812), AMJAP_2899.
Cadaverine => Aminopropylcadaverine. S-Adenosylmethioninamine + Cadaverine <=> 5'-Methylthioadenosine + Aminopropylcadaverine (R08359, EC 2.5.1.16). Catalysed by spermidine synthase: speE, AMJAP_2899.

Modules complete in this genome
Glutathione biosynthesis, glutamate => glutathione (M00118)
